4,5-dichlorocatechol degradation in Chrysoparadoxa australica
Subsystem of phaeogem Chrysoparadoxa australica, a genome-scale metabolic model of Chrysoparadoxa australica. It holds 4 reactions and 9 genes.

1. RXN-9887
   5-chloro-trans-dienelactone + H2O => 5-chloromaleylacetate + H+  (cytosol)
   Genes: (C_australica_Contig_704_5_1) or (C_australica_Contig_275_3_2) or (C_australica_Contig_1774_3_1 and C_australica_Contig_1774_4_1) or (C_australica_Contig_2206_2_1) or (C_australica_Contig_4144_2_1) or (C_australica_Contig_17012_1_1 and C_australica_Contig_1774_4_1 and C_australica_Contig_1774_3_1) or (C_australica_Contig_1774_4_1) or (C_australica_Contig_3394_1_1)

2. RXN-9885
   5-chloromaleylacetate + NAD(P)H + H+ => 5-chloro-3-oxoadipate + NAD(P)+  (cytosol)
   Genes: C_australica_Contig_2737_2_1

3. RXN-18362
   5-chloro-3-oxoadipate => 2-maleylacetate + chloride + H+  (cytosol)

4. 3-oxoadipate:NAD+ oxidoreductase (MALEYLACETATE-REDUCTASE-RXN)
   2-maleylacetate + NAD(P)H + H+ => 3-oxoadipate + NAD(P)+  (cytosol)
   Genes: C_australica_Contig_2737_2_1

Genes: C_australica_Contig_2737_2_1, C_australica_Contig_704_5_1, C_australica_Contig_275_3_2, C_australica_Contig_1774_3_1, C_australica_Contig_1774_4_1, C_australica_Contig_2206_2_1, C_australica_Contig_4144_2_1, C_australica_Contig_17012_1_1, C_australica_Contig_3394_1_1